Organism: Geodermatophilus sabuli. Proteins placed by automatic annotation (unreviewed entries).

Sub-pathway: acetyl-CoA from acetate
Step 1 of 2: acetate kinase (EC 2.7.2.1). Genes: ackA (SAMN06893097_10346, A0A285EA61), ackA (GCU56_12470, A0A7K3W2X2)
  acetate + ATP = acetyl phosphate + ADP [RHEA:11352]

Pathway: acetyl-CoA biosynthesis (metabolic intermediate biosynthesis) in Geodermatophilus sabuli.
